UMP biosynthesis via salvage pathway in Leucobacter denitrificans

Class: Pyrimidine metabolism. Proteins placed by automatic annotation (unreviewed entries).

Sub-pathway: UMP from uracil
Step 1 of 1: uracil phosphoribosyltransferase (EC 2.4.2.9). Genes: upp (H9L06_08705, A0A7G9S3B7)
  UMP + diphosphate = 5-phospho-alpha-D-ribose 1-diphosphate + uracil [RHEA:13017]
